L-lysine degradation via saccharopine pathway in Leptospira alexanderi serovar Manhao 3 str. L 60

Class: Amino-acid degradation. Proteins placed by automatic annotation (unreviewed entries).

Sub-pathway: glutaryl-CoA from L-lysine
Step 6 of 6: dihydrolipoyllysine-residue succinyltransferase (EC 2.3.1.61). Genes: sucB (LEP1GSC062_0764, V6I124)
  N(6)-[(R)-dihydrolipoyl]-L-lysyl-[protein] + succinyl-CoA = N(6)-[(R)-S(8)-succinyldihydrolipoyl]-L-lysyl-[protein] + CoA [RHEA:15213]
